MapMan bin: Photosynthesis > photorespiration > hydroxypyruvate reductase activities
Species: Citrus clementina
Database: MapMan bin assignment (PLAZA 5.0)
Identifier: 1.3.6
Parent bin: Photosynthesis > photorespiration
Child terms with annotated genes: Photosynthesis > photorespiration > hydroxypyruvate reductase activities > peroxisomal hydroxypyruvate reductase (HPR1) (1); Photosynthesis > photorespiration > hydroxypyruvate reductase activities > non-peroxisomal hydroxypyruvate reductase (HPR) (8)

Photosynthesis > photorespiration > hydroxypyruvate reductase activities > peroxisomal hydroxypyruvate reductase (HPR1) (1):
LOC18034004

Photosynthesis > photorespiration > hydroxypyruvate reductase activities > non-peroxisomal hydroxypyruvate reductase (HPR) (8):
Ciclev10023615m.g, Ciclev10024166m.g, Ciclev10026933m.g, LOC18035877, LOC18037344, LOC18047142, LOC18047143, LOC18047153
